Glycolysis in Embleya hyalina

Class: Carbohydrate degradation. Proteins placed by automatic annotation (unreviewed entries).

Sub-pathway: D-glyceraldehyde 3-phosphate and glycerone phosphate from D-glucose
Step 2 of 4: glucose-6-phosphate isomerase (EC 5.3.1.9). Genes: pgi (EHYA_07240, A0A401YY52)
  alpha-D-glucose 6-phosphate = beta-D-fructose 6-phosphate [RHEA:11816]
Step 3 of 4: diphosphate--fructose-6-phosphate 1-phosphotransferase (EC 2.7.1.90). Genes: pfkA1 (EHYA_03941, A0A401YNU8)
  beta-D-fructose 6-phosphate + diphosphate = beta-D-fructose 1,6-bisphosphate + phosphate + H(+) [RHEA:13613]
Step 4 of 4: fructose-bisphosphate aldolase (EC 4.1.2.13). Genes: fbaA (EHYA_02090, A0A401YIH8)
  beta-D-fructose 1,6-bisphosphate = D-glyceraldehyde 3-phosphate + dihydroxyacetone phosphate [RHEA:14729]

Sub-pathway: D-glyceraldehyde 3-phosphate from glycerone phosphate
Step 1 of 1: triose-phosphate isomerase (EC 5.3.1.1). Genes: tpiA (EHYA_07228, A0A401YXZ1)
  D-glyceraldehyde 3-phosphate = dihydroxyacetone phosphate [RHEA:18585]

Sub-pathway: pyruvate from D-glyceraldehyde 3-phosphate
Step 2 of 5: phosphoglycerate kinase (EC 2.7.2.3). Genes: pgk (EHYA_07227, A0A401YYE4)
  (2R)-3-phosphoglycerate + ATP = (2R)-3-phospho-glyceroyl phosphate + ADP [RHEA:14801]
Step 3 of 5: phosphoglycerate mutase (2,3-diphosphoglycerate-dependent) (EC 5.4.2.11); phosphoglycerate mutase (2,3-diphosphoglycerate-independent) (EC 5.4.2.12). Genes: gpmA (EHYA_01903, A0A401YI23)
  (2R)-2-phosphoglycerate = (2R)-3-phosphoglycerate [RHEA:15901]
Step 4 of 5: phosphopyruvate hydratase (EC 4.2.1.11). Genes: eno1 (EHYA_01754, A0A401YHP5)
  (2R)-2-phosphoglycerate = phosphoenolpyruvate + H2O [RHEA:10164]
Step 5 of 5: pyruvate kinase (EC 2.7.1.40). Genes: EHYA_07185 (A0A401YXV2)
  pyruvate + ATP = phosphoenolpyruvate + ADP + H(+) [RHEA:18157]
